# Multi-process regulation > Rop-GTPase regulatory system > RopGEF guanine nucleotide exchange factor activities

Organism: Olea europaea
Source: MapMan bin assignment (PLAZA 5.0)

Multi-process regulation > Rop-GTPase regulatory system > RopGEF guanine nucleotide exchange factor activities > exchange factor (PRONE) (15):
Oeu020559.1, Oeu061929.1, Oeu021475.1, Oeu025005.1, Oeu033506.1, Oeu001833.1, Oeu021131.1, Oeu045079.1, Oeu064589.1, Oeu035128.1, Oeu060664.1, Oeu021130.1, Oeu040364.3, Oeu018983.1, Oeu028952.1

Multi-process regulation > Rop-GTPase regulatory system > RopGEF guanine nucleotide exchange factor activities > exchange factor (DHR2) (1):
- Oeu038381.1

Identifier: 27.4.3
Parent bin: Multi-process regulation > Rop-GTPase regulatory system
Child terms with annotated genes: Multi-process regulation > Rop-GTPase regulatory system > RopGEF guanine nucleotide exchange factor activities > exchange factor (PRONE) (15); Multi-process regulation > Rop-GTPase regulatory system > RopGEF guanine nucleotide exchange factor activities > exchange factor (DHR2) (1)
